Organism: Isoptericola jiangsuensis. Proteins placed by automatic annotation (unreviewed entries).

Sub-pathway: (R)-pantoate from 3-methyl-2-oxobutanoate
Step 1 of 2: 3-methyl-2-oxobutanoate hydroxymethyltransferase (EC 2.1.2.11). Genes: panB (ATJ88_2236, A0A2A9EXC6)
  (6R)-5,10-methylene-5,6,7,8-tetrahydrofolate + 3-methyl-2-oxobutanoate + H2O = 2-dehydropantoate + (6S)-5,6,7,8-tetrahydrofolate [RHEA:11824]

Sub-pathway: beta-alanine from L-aspartate
Step 1 of 1: aspartate 1-decarboxylase (EC 4.1.1.11). Genes: panD (ATJ88_3120, A0A2A9F0U0)
  L-aspartate + H(+) = beta-alanine + CO2 [RHEA:19497]

Sub-pathway: (R)-pantothenate from (R)-pantoate and beta-alanine
Step 1 of 1: pantoate--beta-alanine ligase (AMP-forming) (EC 6.3.2.1). Genes: panC (ATJ88_3121, A0A2A9EZ31)
  (R)-pantoate + beta-alanine + ATP = (R)-pantothenate + AMP + diphosphate + H(+) [RHEA:10912]

Pathway: (R)-pantothenate biosynthesis (cofactor biosynthesis) in Isoptericola jiangsuensis.
